Calcium signaling pathway - Petaurus breviceps papuanus (sugar glider)
KEGG pathway pbrv04020
Organism: Petaurus breviceps papuanus (sugar glider) (Eukaryotes > Animals > Mammals > other Metatheria)
Derived from the reference map by orthology, which does not show that the pathway is active here.
Class: Environmental Information Processing > Signal transduction

Interactions and regulation (reference wiring, genes placed by orthology):
  Key: -> activation, -| inhibition, => induced expression, =| repressed expression, --- binding, -+- dissociation, ..> indirect effect, -/- lost interaction, ... state change.
  SLC8A1/SLC8A2/SLC8A3 is linked to Sodium cation and Calcium cation (relation type not given)
  Calcium cation is linked to PLCD4/PLCD3/PLCD1 and MCU (relation type not given)
  PLCD4/PLCD3/PLCD1 is linked to ITPR1/ITPR3/138175799 [ITPR2] via D-myo-Inositol 1,4,5-trisphosphate
  PLCD4/PLCD3/PLCD1 is linked to PRKCA/PRKCB/PRKCG via Diacylglycerol
  ITPR1/ITPR3/138175799 [ITPR2] is linked to Calcium cation (relation type not given)
  PRKCA/PRKCB/PRKCG is linked to Calcium cation (relation type not given)
  CHRM1 group (CHRM1, CHRM3, CHRM5, ADRB1, ADRB2, ADRB3, DRD1, HRH2, HTR4, HTR5A, HTR6, HTR7, ADORA2B, DRD5, 138146090 [HTR5]) -> GNAS/GNAL
  GNAS/GNAL -> ADCY1 group (ADCY1, ADCY2, ADCY3, ADCY4, ADCY7, ADCY8, ADCY9)
  ADCY1 group is linked to PRKACA/PRKACB via 3',5'-Cyclic AMP
  PRKACA/PRKACB -| PLN (phosphorylation)
  PLN -| ATP2A1/ATP2A2/ATP2A3
  ATP2A1/ATP2A2/ATP2A3 is linked to Calcium cation (relation type not given)
  ATP2B4 group (ATP2B4, ATP2B2, ATP2B1, ATP2B3, 138152205 [ATP2B]) is linked to Calcium cation (relation type not given)
  STIM1/STIM2 -> ORAI2/138156430 [ORAI1]
  ORAI2/138156430 [ORAI1] is linked to Calcium cation (relation type not given)
  SLN -| ATP2A1/ATP2A2/ATP2A3
  The complex of VDAC1 group (VDAC1, VDAC2, VDAC3, 138164213 [VDAC2]) + PPIF + SLC25A6 group (SLC25A6, SLC25A4, SLC25A31, 138142064 [SLC25A4S], 138160791 [SLC25A4S], 138167899 [SLC25A4S]) is linked to Calcium cation (relation type not given)
  TNNC1/TNNC2 is linked to Calcium cation (relation type not given)
  CACNA1C group (CACNA1C, CACNA1D, CACNA1F, CACNA1S) is linked to Calcium cation (relation type not given)
  CACNA1C group -> RYR1/RYR2/RYR3
  RYR1/RYR2/RYR3 is linked to Calcium cation (relation type not given)
  CACNA1A/CACNA1B/CACNA1E is linked to Calcium cation (relation type not given)
  CACNA1G/CACNA1H/CACNA1I is linked to Calcium cation (relation type not given)
  CHRNA7 group (CHRNA7, GRIN1, GRIN2A, GRIN2B, GRIN2C, GRIN2D, GRIN3A, GRIN3B, P2RX2, P2RX4, P2RX5, P2RX6, 138163651 [P2RX3]) is linked to Calcium cation (relation type not given)
  PHKG2 group (PHKG2, PHKG1, PHKA1, PHKB, PHKA2) --- CALM2 group (CALM2, CALML6, CALM1, CALM3, CALML4, 138165891 [CALM], 138169057 [CALM])
  CALM2 group -> MYLK group (MYLK, MYLK2, MYLK3, MYLK4); PDE1A/PDE1C/PDE1B; ADCY1/ADCY3/ADCY8
  CALM2 group is linked to Calcium cation (relation type not given)
  CALM2 group --- NOS1/NOS2/NOS3
  PPP3CB group (PPP3CB, PPP3CC, PPP3CA, PPP3R1) --- CALM2 group
  PPP3CB group -> NFATC1 group (NFATC1, NFATC2, NFATC3, NFATC4) (dephosphorylation)
  CAMK1G group (CAMK1G, CAMK1, CAMK1D, CAMK2G, CAMK2B, CAMK2D, CAMK2A, CAMK4, 138175992 [CAMK1]) --- CALM2 group
  EGF group (EGF, TGFA, PDGFA, PDGFB, PDGFD, PDGFC, FGF1, FGF2, FGF16, FGF4, FGF3, FGF9, FGF5, FGF10, FGF8, FGF7, FGF6, FGF22, FGF18, FGF20, FGF17, FGF19, FGF21, FGF23, VEGFB, VEGFC, VEGFD, NGF, MST1, GDNF) -> EGFR group (EGFR, ERBB2, ERBB3, ERBB4, PDGFRA, PDGFRB, FGFR1, FGFR2, FGFR3, FGFR4, FLT1, FLT4, KDR, NTRK1, NTRK2, NTRK3, MET, MST1R, RET, 138177215 [FLT1])
  EGFR group -> PLCG1/PLCG2
  PLCG1/PLCG2 is linked to ITPR1/ITPR3/138175799 [ITPR2] via D-myo-Inositol 1,4,5-trisphosphate
  PLCG1/PLCG2 is linked to PRKCA/PRKCB/PRKCG via Diacylglycerol
  F2R group (F2R, BDKRB1, BDKRB2, CHRM1, CHRM2, CHRM3, ADRA1A, ADRA1B, ADRA1D, HRH1, HTR2A, HTR2C, HTR2B, AGTR1, GRPR, CCKAR, CCKBR, CXCR4, EDNRA, NTSR1, TACR1, TACR2, TACR3, AVPR1A, AVPR1B, OXTR, LHCGR, PTGER1, PTGFR, TBXA2R, PTAFR, TRHR, LTB4R2, CYSLTR1, CYSLTR2, GRM1, GRM5, 138165238 [PTGER3]) -> GNA11/138175163 [GNAQ]
  GNA11/138175163 [GNAQ] -> PLCB4 group (PLCB4, PLCB1, PLCB3, PLCB2, 138164108 [PLCB])
  PLCB4 group is linked to ITPR1/ITPR3/138175799 [ITPR2] via D-myo-Inositol 1,4,5-trisphosphate
  PLCB4 group is linked to PRKCA/PRKCB/PRKCG via Diacylglycerol
  138160395 [TRBV] -> PLCG1/PLCG2
  138156917 [IGH] -> PLCG1/PLCG2
  PLCE1 is linked to ITPR1/ITPR3/138175799 [ITPR2] via D-myo-Inositol 1,4,5-trisphosphate
  PLCE1 is linked to PRKCA/PRKCB/PRKCG via Diacylglycerol
  PLCE1 is linked to 3',5'-Cyclic AMP (relation type not given)
  PLCZ1 is linked to ITPR1/ITPR3/138175799 [ITPR2] via D-myo-Inositol 1,4,5-trisphosphate
  PLCZ1 is linked to PRKCA/PRKCB/PRKCG via Diacylglycerol
  CASQ1/CASQ2 --- the complex of TRDN + ASPH + RYR1/RYR2/RYR3
  PTK2B is linked to Calcium cation (relation type not given)
  CD38 is linked to RYR1/RYR2/RYR3 via Cyclic ADP-ribose
  CD38 is linked to ATP and NADH (relation type not given)
  CD38 is linked to TPCN1/TPCN2 via Nicotinic acid adenine dinucleotide phosphate
  TPCN1/TPCN2 is linked to Calcium cation (relation type not given)
  SPHK1/SPHK2 is linked to Sphingosine 1-phosphate (relation type not given)
  1-Phosphatidyl-1D-myo-inositol 3,5-bisphosphate is linked to TPCN1/TPCN2 and MCOLN1/MCOLN2 (relation type not given)
  MCOLN1/MCOLN2 is linked to Calcium cation (relation type not given)
  ITPKB/ITPKC/ITPKA is linked to Calcium cation (relation type not given)

Genes:
  ASPH (138170584): aspartate beta-hydroxylase [K00476; EC 1.14.11.16]
  PHKG2 (138158588): (RefSeq) phosphorylase b kinase gamma catalytic chain, liver\/testis isoform [K00871; EC 2.7.11.19]
  PHKG1 (138162395): (RefSeq) phosphorylase b kinase gamma catalytic chain, skeletal muscle\/heart isoform [K00871; EC 2.7.11.19]
  MYLK (138143712): (RefSeq) myosin light chain kinase, smooth muscle isoform X1 [K00907; EC 2.7.11.18]
  MYLK2 (138150449): (RefSeq) myosin light chain kinase 2, skeletal\/cardiac muscle [K00907; EC 2.7.11.18]
  MYLK3 (138157095): (RefSeq) myosin light chain kinase 3 [K00907; EC 2.7.11.18]
  MYLK4 (138173566): (RefSeq) myosin light chain kinase family member 4 isoform X1 [K00907; EC 2.7.11.18]
  ITPKB (138146976): 1D-myo-inositol-triphosphate 3-kinase [K00911; EC 2.7.1.127]
  ITPKC (138154287): 1D-myo-inositol-triphosphate 3-kinase [K00911; EC 2.7.1.127]
  ITPKA (138175420): 1D-myo-inositol-triphosphate 3-kinase [K00911; EC 2.7.1.127]
  PLCG1 (138142530): phosphatidylinositol phospholipase C, gamma-1 [K01116; EC 3.1.4.11]
  CD38 (138147151): ADP-ribosyl cyclase 1 [K01242; EC 3.2.2.6, 2.4.99.20]
  CALM2 (138148815): calmodulin [K02183]
  CALML6 (138153900): calmodulin [K02183]
  CALM1 (138159680): calmodulin [K02183]
  CALM3 (138161973): calmodulin [K02183]
  138165891: calmodulin [K02183]
  138169057: calmodulin [K02183]
  CALML4 (138169090): calmodulin [K02183]
  NGF (138162817): nerve growth factor, beta [K02582]
  PRKCA (138152611): (RefSeq) protein kinase C alpha type isoform X1 [K02677; EC 2.7.11.13]
  NTRK1 (138176738): (RefSeq) high affinity nerve growth factor receptor [K03176; EC 2.7.10.1]
  F2R (138167418): coagulation factor II (thrombin) receptor [K03914]
  BDKRB1 (138174058): bradykinin receptor B1 [K03915]
  BDKRB2 (138174086): bradykinin receptor B2 [K03916]
  CHRM1 (138144767): muscarinic acetylcholine receptor M1 [K04129]
  CHRM2 (138160638): muscarinic acetylcholine receptor M2 [K04130]
  CHRM3 (138143254): muscarinic acetylcholine receptor M3 [K04131]
  CHRM5 (138168390): muscarinic acetylcholine receptor M5 [K04133]
  ADRA1A (138145373): adrenergic receptor alpha-1A [K04135]
  ADRA1B (138172710): adrenergic receptor alpha-1B [K04136]
  ADRA1D (138144575): adrenergic receptor alpha-1D [K04137]
  ADRB1 (138169504): adrenergic receptor beta-1 [K04141]
  ADRB2 (138172618): adrenergic receptor beta-2 [K04142]
  ADRB3 (138151835): adrenergic receptor beta-3 [K04143]
  DRD1 (138172630): dopamine receptor D1 [K04144]
  HRH1 (138158050): histamine receptor H1 [K04149]
  HRH2 (138172603): histamine receptor H2 [K04150]
  HTR2A (138142557): 5-hydroxytryptamine receptor 2 [K04157]
  HTR2C (138143921): 5-hydroxytryptamine receptor 2 [K04157]
  HTR2B (138173270): 5-hydroxytryptamine receptor 2 [K04157]
  HTR4 (138172617): 5-hydroxytryptamine receptor 4 [K04160]
  138146090: 5-hydroxytryptamine receptor 5 [K04161]
  HTR5A (138158811): 5-hydroxytryptamine receptor 5 [K04161]
  HTR6 (138154303): 5-hydroxytryptamine receptor 6 [K04162]
  HTR7 (138169602): 5-hydroxytryptamine receptor 7 [K04163]
  AGTR1 (138174404): angiotensin II receptor type 1 [K04166]
  GRPR (138171131): gastrin-releasing peptide receptor [K04169]
  CXCR4 (138146123): C-X-C chemokine receptor type 4 [K04189]
  CCKAR (138150374): cholecystokinin A receptor [K04194]
  CCKBR (138176925): cholecystokinin B receptor [K04195]
  EDNRA (138175137): endothelin receptor type A [K04197]
  NTSR1 (138149494): neurotensin receptor 1 [K04211]
  TACR1 (138151744): tachykinin receptor 1 [K04222]
  TACR2 (138148737): tachykinin receptor 2 [K04223]
  TACR3 (138169779): tachykinin receptor 3 [K04224]
  AVPR1A (138155454): arginine vasopressin receptor 1A [K04226]
  AVPR1B (138150948): arginine vasopressin receptor 1B [K04227]
  OXTR (138158090): oxytocin receptor [K04229]
  LHCGR (138148932): lutropin-choriogonadotropic hormone receptor [K04248]
  PTGER1 (138157375): prostaglandin E receptor 1 [K04258]
  138165238: prostaglandin E2 receptor EP3 subtype-like isoform X1 [K04260]
  PTGFR (138176362): prostaglandin F receptor [K04262]
  TBXA2R (138160262): thromboxane A2 receptor [K04264]
  ADORA2B (138162434): adenosine receptor A2b [K04267]
  PTAFR (138153849): platelet-activating factor receptor [K04279]
  TRHR (138155723): thyrotropin-releasing hormone receptor [K04282]
  LTB4R2 (138168943): leukotriene B4 receptor 2 [K04297]
  CYSLTR1 (138141715): cysteinyl leukotriene receptor 1 [K04322]
  CYSLTR2 (138142582): cysteinyl leukotriene receptor 2 [K04323]
  CACNA1A (138157405): voltage-dependent calcium channel P/Q type alpha-1A [K04344]
  PRKACA (138157385): (RefSeq) cAMP-dependent protein kinase catalytic subunit alpha isoform X1 [K04345; EC 2.7.11.11]
  PRKACB (138166178): (RefSeq) cAMP-dependent protein kinase catalytic subunit beta isoform X1 [K04345; EC 2.7.11.11]
  PPP3CB (138146394): serine/threonine-protein phosphatase 2B catalytic subunit [K04348; EC 3.1.3.16]
  PPP3CC (138152040): serine/threonine-protein phosphatase 2B catalytic subunit [K04348; EC 3.1.3.16]
  PPP3CA (138169197): serine/threonine-protein phosphatase 2B catalytic subunit [K04348; EC 3.1.3.16]
  EGF (138170775): epidermal growth factor [K04357]
  FGF16 (138141691): fibroblast growth factor [K04358]
  FGF4 (138144706): fibroblast growth factor [K04358]
  FGF3 (138144733): fibroblast growth factor [K04358]
  FGF9 (138155531): fibroblast growth factor [K04358]
  FGF5 (138164951): fibroblast growth factor [K04358]
  FGF10 (138166852): fibroblast growth factor [K04358]
  FGF8 (138168626): fibroblast growth factor [K04358]
  FGF7 (138168974): fibroblast growth factor [K04358]
  FGF6 (138171929): fibroblast growth factor [K04358]
  FGF22 (138172174): fibroblast growth factor [K04358]
  FGF18 (138172657): fibroblast growth factor [K04358]
  FGF20 (138174521): fibroblast growth factor [K04358]
  FGF17 (138176377): fibroblast growth factor [K04358]
  PDGFA (138158718): platelet-derived growth factor subunit A [K04359]
  NTRK2 (138174816): (RefSeq) BDNF\/NT-3 growth factors receptor isoform X1 [K04360; EC 2.7.10.1]
  EGFR (138157940): (RefSeq) epidermal growth factor receptor [K04361; EC 2.7.10.1]
  FGFR1 (138152113): (RefSeq) fibroblast growth factor receptor 1 isoform X1 [K04362; EC 2.7.10.1]
  PDGFRA (138175015): (RefSeq) platelet-derived growth factor receptor alpha isoform X1 [K04363; EC 2.7.10.1]
  NFATC1 (138166523): nuclear factor of activated T-cells, cytoplasmic 1 [K04446]
  CAMK2G (138146407): (RefSeq) calcium\/calmodulin-dependent protein kinase type II subunit gamma isoform X1 [K04515; EC 2.7.11.17]
  CAMK2B (138148979): (RefSeq) calcium\/calmodulin-dependent protein kinase type II subunit beta [K04515; EC 2.7.11.17]
  CAMK2D (138166947): (RefSeq) calcium\/calmodulin-dependent protein kinase type II subunit delta isoform X1 [K04515; EC 2.7.11.17]
  CAMK2A (138172775): (RefSeq) calcium\/calmodulin-dependent protein kinase type II subunit alpha isoform X1 [K04515; EC 2.7.11.17]
  GRM1 (138147329): metabotropic glutamate receptor 1 [K04603]
  GRM5 (138148351): metabotropic glutamate receptor 5 [K04604]
  GNAS (138149458): guanine nucleotide-binding protein G(s) subunit alpha [K04632]
  GNAL (138170359): guanine nucleotide-binding protein G(olf) subunit alpha [K04633]
  138175163: guanine nucleotide-binding protein G(q) subunit alpha [K04634]
  GNA11 (138174016): guanine nucleotide-binding protein subunit alpha-11 [K04635]
  SPHK1 (138152479): sphingosine kinase [K04718; EC 2.7.1.91]
  SPHK2 (138173380): sphingosine kinase [K04718; EC 2.7.1.91]
  CHRNA7 (138169059): nicotinic acetylcholine receptor alpha-7 [K04809]
  CACNA1B (138149548): voltage-dependent calcium channel N type alpha-1B [K04849]
  CACNA1C (138165915): voltage-dependent calcium channel L type alpha-1C [K04850]
  CACNA1D (138158247): voltage-dependent calcium channel L type alpha-1D [K04851]
  CACNA1E (138150970): voltage-dependent calcium channel R type alpha-1E [K04852]
  CACNA1F (138157433): voltage-dependent calcium channel L type alpha-1F [K04853]
  CACNA1G (138145884): voltage-dependent calcium channel T type alpha-1G [K04854]
  CACNA1H (138177547): voltage-dependent calcium channel T type alpha-1H [K04855]
  CACNA1I (138173013): voltage-dependent calcium channel T type alpha-1I [K04856]
  CACNA1S (138151065): voltage-dependent calcium channel L type alpha-1S [K04857]
  ITPR1 (138158103): inositol 1,4,5-triphosphate receptor type 1 [K04958]
  138175799: inositol 1,4,5-trisphosphate-gated calcium channel ITPR2 isoform X1 [K04959]
  ITPR3 (138150079): inositol 1,4,5-triphosphate receptor type 3 [K04960]
  RYR1 (138154063): ryanodine receptor 1 [K04961]
  RYR2 (138143257): ryanodine receptor 2 [K04962]
  RYR3 (138168809): ryanodine receptor 3 [K04963]
  MCOLN1 (138164691): mucolipin 1 [K04992]
  MCOLN2 (138166170): mucolipin 2 [K04993]
  ERBB2 (138150811): (RefSeq) receptor tyrosine-protein kinase erbB-2 [K05083; EC 2.7.10.1]
  ERBB3 (138154367): (RefSeq) receptor tyrosine-protein kinase erbB-3 isoform X1 [K05084; EC 2.7.10.1]
  ERBB4 (138151668): (RefSeq) receptor tyrosine-protein kinase erbB-4 [K05085; EC 2.7.10.1]
  PDGFRB (138172874): (RefSeq) platelet-derived growth factor receptor beta [K05089; EC 2.7.10.1]
  FGFR2 (138169564): (RefSeq) fibroblast growth factor receptor 2 isoform X1 [K05093; EC 2.7.10.1]
  FGFR3 (138148491): (RefSeq) fibroblast growth factor receptor 3 isoform X1 [K05094; EC 2.7.10.1]
  FGFR4 (138153574): (RefSeq) fibroblast growth factor receptor 4 isoform X1 [K05095; EC 2.7.10.1]
  FLT1 (138155206): (RefSeq) vascular endothelial growth factor receptor 1 [K05096; EC 2.7.10.1]
  138177215: vascular endothelial growth factor receptor kdr-like isoform X1 [K05096; EC 2.7.10.1]
  FLT4 (138153564): (RefSeq) vascular endothelial growth factor receptor 3 [K05097; EC 2.7.10.1]
  KDR (138175017): (RefSeq) vascular endothelial growth factor receptor 2 isoform X1 [K05098; EC 2.7.10.1]
  MET (138176289): (RefSeq) hepatocyte growth factor receptor [K05099; EC 2.7.10.1]
  MST1R (138167077): (RefSeq) macrophage-stimulating protein receptor isoform X1 [K05100; EC 2.7.10.1]
  NTRK3 (138169252): (RefSeq) NT-3 growth factor receptor isoform X1 [K05101; EC 2.7.10.1]
  RET (138146448): (RefSeq) LOW QUALITY PROTEIN: proto-oncogene tyrosine-protein kinase receptor Ret [K05126; EC 2.7.10.1]
  GRIN1 (138149370): glutamate receptor ionotropic, NMDA 1 [K05208]
  GRIN2A (138159387): glutamate receptor ionotropic, NMDA 2A [K05209]
  GRIN2B (138171957): glutamate receptor ionotropic, NMDA 2B [K05210]
  GRIN2C (138152547): glutamate receptor ionotropic, NMDA 2C [K05211]
  GRIN2D (138173376): glutamate receptor ionotropic, NMDA 2D [K05212]
  GRIN3A (138163160): glutamate receptor ionotropic, NMDA 3A [K05213]
  GRIN3B (138172316): glutamate receptor ionotropic, NMDA 3B [K05214]
  P2RX2 (138163415): P2X purinoceptor 2 [K05216]
  138163651: P2X purinoceptor 3 [K05217]
  P2RX4 (138156165): P2X purinoceptor 4 [K05218]
  P2RX5 (138157614): P2X purinoceptor 5 [K05219]
  P2RX6 (138171354): P2X purinoceptor 6 [K05221]
  VEGFC (138167677): vascular endothelial growth factor C/D [K05449]
  VEGFD (138171224): vascular endothelial growth factor C/D [K05449]
  PDGFD (138155340): platelet derived growth factor C/D [K05450]
  PDGFC (138175195): platelet derived growth factor C/D [K05450]
  GDNF (138167385): glial cell derived neurotrophic factor [K05452]
  DRD5 (138150573): dopamine receptor D5 [K05840]
  SLC8A1 (138148754): solute carrier family 8 (sodium/calcium exchanger) [K05849]
  SLC8A2 (138161993): solute carrier family 8 (sodium/calcium exchanger) [K05849]
  SLC8A3 (138164194): solute carrier family 8 (sodium/calcium exchanger) [K05849]
  ATP2B4 (138151123): P-type Ca2+ transporter type 2B [K05850; EC 7.2.2.10]
  138152205: P-type Ca2+ transporter type 2B [K05850; EC 7.2.2.10]
  ATP2B2 (138158054): P-type Ca2+ transporter type 2B [K05850; EC 7.2.2.10]
  ATP2B1 (138166672): P-type Ca2+ transporter type 2B [K05850; EC 7.2.2.10]
  ATP2B3 (138177329): P-type Ca2+ transporter type 2B [K05850; EC 7.2.2.10]
  PLN (138152897): phospholamban [K05852]
  ATP2A1 (138142882): P-type Ca2+ transporter type 2A [K05853; EC 7.2.2.10]
  ATP2A2 (138156245): P-type Ca2+ transporter type 2A [K05853; EC 7.2.2.10]
  ATP2A3 (138157627): P-type Ca2+ transporter type 2A [K05853; EC 7.2.2.10]
  PLCD4 (138151629): phosphatidylinositol phospholipase C, delta [K05857; EC 3.1.4.11]
  PLCD3 (138152753): phosphatidylinositol phospholipase C, delta [K05857; EC 3.1.4.11]
  PLCD1 (138158274): phosphatidylinositol phospholipase C, delta [K05857; EC 3.1.4.11]
  PLCB4 (138144117): phosphatidylinositol phospholipase C, beta [K05858; EC 3.1.4.11]
  PLCB1 (138144134): phosphatidylinositol phospholipase C, beta [K05858; EC 3.1.4.11]
  PLCB3 (138144804): phosphatidylinositol phospholipase C, beta [K05858; EC 3.1.4.11]
  138164108: phosphatidylinositol phospholipase C, beta [K05858; EC 3.1.4.11]
  PLCB2 (138175384): phosphatidylinositol phospholipase C, beta [K05858; EC 3.1.4.11]
  PLCG2 (138149213): phosphatidylinositol phospholipase C, gamma-2 [K05859; EC 3.1.4.11]
  PLCE1 (138169629): phosphatidylinositol phospholipase C, epsilon [K05860; EC 3.1.4.11]
  PLCZ1 (138175587): phosphatidylinositol phospholipase C, zeta [K05861; EC 3.1.4.11]
  VDAC1 (138164218): voltage-dependent anion channel protein 1 [K05862]
  138142064: solute carrier family 25 (mitochondrial adenine nucleotide translocator), member 4/5/6/31 [K05863]
  SLC25A6 (138149697): solute carrier family 25 (mitochondrial adenine nucleotide translocator), member 4/5/6/31 [K05863]
  138160791: solute carrier family 25 (mitochondrial adenine nucleotide translocator), member 4/5/6/31 [K05863]
  SLC25A4 (138167279): solute carrier family 25 (mitochondrial adenine nucleotide translocator), member 4/5/6/31 [K05863]
  138167899: solute carrier family 25 (mitochondrial adenine nucleotide translocator), member 4/5/6/31 [K05863]
  SLC25A31 (138168978): solute carrier family 25 (mitochondrial adenine nucleotide translocator), member 4/5/6/31 [K05863]
  TNNC1 (138167010): troponin C, slow skeletal and cardiac muscles [K05865]
  CAMK4 (138167356): (RefSeq) calcium\/calmodulin-dependent protein kinase type IV [K05869; EC 2.7.11.17]
  PTK2B (138149084): (RefSeq) protein-tyrosine kinase 2-beta [K05871; EC 2.7.10.2]
  PPP3R1 (138146829): serine/threonine-protein phosphatase 2B regulatory subunit [K06268]
  138156917: immunoglobulin heavy chain [K06856]
  PHKA1 (138141654): phosphorylase kinase alpha/beta subunit [K07190]
  PHKB (138157087): phosphorylase kinase alpha/beta subunit [K07190]
  PHKA2 (138171257): phosphorylase kinase alpha/beta subunit [K07190]
  ADCY1 (138166976): adenylate cyclase 1 [K08041; EC 4.6.1.1]
  ADCY2 (138152866): adenylate cyclase 2 [K08042; EC 4.6.1.1]
  ADCY3 (138149093): adenylate cyclase 3 [K08043; EC 4.6.1.1]
  ADCY4 (138168944): adenylate cyclase 4 [K08044; EC 4.6.1.1]
  ADCY7 (138157069): adenylate cyclase 7 [K08047; EC 4.6.1.1]
  ADCY8 (138156031): adenylate cyclase 8 [K08048; EC 4.6.1.1]
  ADCY9 (138175939): adenylate cyclase 9 [K08049; EC 4.6.1.1]
  TGFA (138146801): transforming growth factor, alpha [K08774]
  CAMK1G (138151253): (RefSeq) calcium\/calmodulin-dependent protein kinase type 1G isoform X1 [K08794; EC 2.7.11.17]
  CAMK1 (138158077): (RefSeq) calcium\/calmodulin-dependent protein kinase type 1 isoform X1 [K08794; EC 2.7.11.17]
  CAMK1D (138175840): (RefSeq) calcium\/calmodulin-dependent protein kinase type 1D isoform X1 [K08794; EC 2.7.11.17]
  138175992: calcium\/calmodulin-dependent protein kinase type 1D isoform X1 [K08794; EC 2.7.11.17]
  PPIF (138146437): peptidyl-prolyl isomerase F (cyclophilin D) [K09565; EC 5.2.1.8]
  138160395: T-cell receptor beta chain V region [K10785]
  TNNC2 (138141856): troponin C, skeletal muscle [K12042]
  NOS1 (138156207): nitric-oxide synthase, brain [K13240; EC 1.14.13.39]
  NOS2 (138162102): nitric-oxide synthase, inducible [K13241; EC 1.14.13.39]
  NOS3 (138157925): nitric-oxide synthase, endothelial [K13242; EC 1.14.13.39]
  PDE1A (138146566): calcium/calmodulin-dependent 3',5'-cyclic nucleotide phosphodiesterase [K13755; EC 3.1.4.17]
  PDE1C (138158207): calcium/calmodulin-dependent 3',5'-cyclic nucleotide phosphodiesterase [K13755; EC 3.1.4.17]
  PDE1B (138171681): calcium/calmodulin-dependent 3',5'-cyclic nucleotide phosphodiesterase [K13755; EC 3.1.4.17]
  TPCN2 (138144945): two pore calcium channel protein 2 [K14077]
  VDAC2 (138146422): voltage-dependent anion channel protein 2 [K15040]
  138164213: voltage-dependent anion channel protein 2 [K15040]
  VDAC3 (138152080): voltage-dependent anion channel protein 3 [K15041]
  138156430: calcium release-activated calcium channel protein 1 [K16056]
  ORAI2 (138162350): calcium release-activated calcium channel protein 2 [K16057]
  STIM1 (138143468): stromal interaction molecule 1 [K16059]
  VEGFB (138144798): vascular endothelial growth factor B [K16858]
  TPCN1 (138156326): two pore calcium channel protein 1 [K16896]
  NFATC2 (138149422): nuclear factor of activated T-cells, cytoplasmic 2 [K17332]
  NFATC3 (138159386): nuclear factor of activated T-cells, cytoplasmic 3 [K17333]
  NFATC4 (138168945): nuclear factor of activated T-cells, cytoplasmic 4 [K17334]
  PDGFB (138173002): platelet-derived growth factor subunit B [K17386]
  STIM2 (138146713): stromal interaction molecule 2 [K18196]
  FGF1 (138172811): fibroblast growth factor 1 [K18496]
  FGF2 (138174562): fibroblast growth factor 2 [K18497]
  PRKCB (138175800): (RefSeq) protein kinase C beta type isoform X1 [K19662; EC 2.7.11.13]
  PRKCG (138173391): (RefSeq) protein kinase C gamma type [K19663; EC 2.7.11.13]
  MCU (138148428): calcium uniporter protein, mitochondrial [K20858]
  FGF23 (138171869): fibroblast growth factor 23 [K22428]
  FGF21 (138173370): fibroblast growth factor 21 [K22429]
  FGF19 (138144705): fibroblast growth factor 19 [K22603]
  SLN (138155510): sarcolipin [K22642]
  MST1 (138167088): hepatocyte growth factor-like protein [K23441]
  CASQ2 (138162247): calsequestrin 2 [K23445]
  TRDN (138152854): triadin [K23449]
  CASQ1 (138141981): calsequestrin 1 [K23468]
